Starch and sucrose metabolism - Histoplasma mississippiense
KEGG pathway aje00500
Organism: Histoplasma mississippiense (Eukaryotes > Fungi > Ascomycetes > Eurotiomycetes)
Derived from the reference map by orthology, which does not show that the pathway is active here.
Class: Metabolism > Carbohydrate metabolism

Glycogen biosynthesis, glucose-1P => glycogen/starch (module M00854, complete in this genome):
1. D-Glucose 1-phosphate => UDP-glucose. UTP + D-Glucose 1-phosphate <=> Diphosphate + UDP-glucose (R00289, EC 2.7.7.9). Catalysed by UTP--glucose-1-phosphate uridylyltransferase: HCAG_04467.
2. UDP-glucose => Amylose. UDP-glucose + Amylose <=> UDP + Amylose (R00292, EC 2.4.1.11). Catalysed by glycogen synthase: HCAG_00415; glycogenin: HCAG_00217.
3. From the substrate of step 1: D-Glucose 1-phosphate => ADP-glucose. Reaction R00948. No gene is listed for this step.
4. ADP-glucose => Amylose. Reaction R02421. No gene is listed for this step.
5. Amylose <=> Starch (R02110, EC 2.4.1.18). Catalysed by 1,4-alpha-glucan branching enzyme: HCAG_06953.

Glycogen degradation, glycogen => glucose-6P (module M00855, complete in this genome):
1. Starch => D-Glucose 1-phosphate. Starch + Orthophosphate <=> Amylose + D-Glucose 1-phosphate (R02111, EC 2.4.1.1). Catalysed by glycogen phosphorylase: HCAG_08447; glycogen debranching enzyme: HCAG_03268.
2. D-Glucose 1-phosphate <=> D-Glucose 6-phosphate (R08639, EC 5.4.2.2). Catalysed by phosphoglucomutase: HCAG_08808, HCAG_08824.

Further reactions:
D-Glucose => D-Glucose 6-phosphate. ATP + D-Glucose <=> ADP + D-Glucose 6-phosphate (R00299, EC 2.7.1.1). Catalysed by hexokinase: HCAG_03191, HCAG_03661, HCAG_08145.
alpha,alpha-Trehalose => D-Glucose. alpha,alpha-Trehalose + H2O <=> 2 D-Glucose (R00010, EC 3.2.1.28). Catalysed by alpha,alpha-trehalase: HCAG_05574, HCAG_06183; alpha,alpha-trehalase: HCAG_07579.
D-Glucose 6-phosphate <=> D-Fructose 6-phosphate (R00771, EC 5.3.1.9). Catalysed by glucose-6-phosphate isomerase: HCAG_08202.
UDP-glucose + D-Glucose 6-phosphate => alpha,alpha'-Trehalose 6-phosphate. UDP-glucose + alpha-D-Glucose 6-phosphate <=> UDP + alpha,alpha'-Trehalose 6-phosphate (R02737, EC 2.4.1.15). Catalysed by trehalose 6-phosphate synthase: HCAG_05268; trehalose 6-phosphate synthase/phosphatase: HCAG_03480.
alpha,alpha'-Trehalose 6-phosphate => alpha,alpha-Trehalose. alpha,alpha'-Trehalose 6-phosphate + H2O <=> alpha,alpha-Trehalose + Orthophosphate (R02778, EC 3.1.3.12). Catalysed by trehalose 6-phosphate synthase/phosphatase: HCAG_03480.
Cellobiose => D-Glucose. Cellobiose + H2O <=> 2 D-Glucose (R00306, EC 3.2.1.21). Catalysed by beta-glucosidase: HCAG_00193, HCAG_05085, HCAG_05769.
Cellodextrin => Cellobiose + D-Glucose. Cellodextrin + (n-2) H2O <=> (n-2) D-Glucose + Cellobiose (R02887, EC 3.2.1.21). Catalysed by beta-glucosidase: HCAG_00193, HCAG_05085, HCAG_05769.
ADP-glucose => D-Glucose 1-phosphate. ADP-glucose + H2O <=> AMP + D-Glucose 1-phosphate (R00951, EC 3.6.1.21). Catalysed by ADP-sugar diphosphatase: HCAG_08405.
Starch => D-Glucose. Starch + H2O <=> D-Glucose + Starch (R01790, EC 3.2.1.3). Catalysed by glucoamylase: HCAG_01581.
Starch <=> Dextrin + Maltose (R02112, EC 3.2.1.1). Catalysed by alpha-amylase: HCAG_01582, HCAG_02297, HCAG_04534.
Maltose => D-Glucose. Maltose + H2O <=> 2 D-Glucose (R00028, EC 3.2.1.20). Catalysed by alpha-glucosidase: HCAG_01101, HCAG_02211.
Dextrin => D-Glucose. Dextrin + H2O <=> D-Glucose + Dextrin (R01791, EC 3.2.1.3). Catalysed by glucoamylase: HCAG_01581.
Maltodextrin => Maltose. Maltodextrin + H2O <=> Maltose (R11262, EC 3.2.1.1). Catalysed by alpha-amylase: HCAG_01582, HCAG_02297, HCAG_04534.
Sucrose => D-Glucose + D-Fructose. Sucrose + H2O <=> D-Fructose + D-Glucose (R00801, EC 3.2.1.20). Catalysed by alpha-glucosidase: HCAG_01101, HCAG_02211.
D-Fructose => D-Fructose 6-phosphate. ATP + D-Fructose <=> ADP + D-Fructose 6-phosphate (R00760, EC 2.7.1.1). Catalysed by hexokinase: HCAG_03191, HCAG_03661, HCAG_08145.
UDP-glucose => 1,3-beta-D-Glucan. UDP-glucose + 1,3-beta-D-Glucan <=> UDP + 1,3-beta-D-Glucan (R03118, EC 2.4.1.34). Catalysed by 1,3-beta-glucan synthase: HCAG_05289.
1,3-beta-D-Glucan => D-Glucose. 1,3-beta-D-Glucan + H2O <=> D-Glucose + 1,3-beta-D-Glucan (R00308, EC 3.2.1.58). Catalysed by glucan 1,3-beta-glucosidase: HCAG_01828, HCAG_02309, HCAG_04584, HCAG_05822.
beta-D-Glucoside => D-Glucose. beta-D-Glucoside + H2O <=> D-Glucose + ROH (R03527, EC 3.2.1.21). Catalysed by beta-glucosidase: HCAG_00193, HCAG_05085, HCAG_05769.

Other genes on the map:
HCAG_06406: hypothetical protein [K22337]

Modules complete in this genome:
Glycogen degradation, glycogen => glucose-6P (M00855)
Glycogen biosynthesis, glucose-1P => glycogen/starch (M00854)
